Dopamine biosynthesis in Panurus biarmicus

Class: Catecholamine biosynthesis. Proteins placed by automatic annotation (unreviewed entries).

Other members. Genes: Th_0 (PANBIA_R08429, A0A7K6LY22)
